EMBL GEMs Streptomyces mobaraensis NBRC 13819 DSM 40847: Riboflavin metabolism
Organism: Streptomyces mobaraensis NBRC 13819 DSM 40847
3 reactions and 3 genes.
The model file names no subsystems; reactions are grouped by the subsystem or pathway that their identifiers have in BiGG, VMH, KEGG or MetaCyc, so a group may be only a fragment of its pathway.

- FMN + H2O → Phosphate + Riboflavin in the cytosol. ACP1 FMN (EC 3.1.3.2), encoded by WP_078587736.1.
- GTP + 3 H2O → Formate + 2 H+ + Diphosphate + 2 5 Diamino 6 hydroxy 4 5 phosphoribosylamino pyrimidine in the cytosol. GTP cyclohydrolase II, encoded by WP_004952254.1.
- H+ + H2O + 2 5 Diamino 6 hydroxy 4 5 phosphoribosylamino pyrimidine → 5-Amino-6-(5'-phosphoribosylamino)uracil + Ammonium in the cytosol. Diaminohydroxyphosphoribosylaminopyrimidine deaminase, encoded by WP_004952259.1.